GDP-L-fucose biosynthesis via de novo pathway in Paenibacillus tianmuensis

Class: Nucleotide-sugar biosynthesis. Proteins placed by automatic annotation (unreviewed entries).

Sub-pathway: GDP-L-fucose from GDP-alpha-D-mannose
Step 2 of 2: GDP-L-fucose synthase (EC 1.1.1.271). Genes: fcl (SAMN04487970_101255, A0A1G4R6G1)
  GDP-beta-L-fucose + NADP(+) = GDP-4-dehydro-alpha-D-rhamnose + NADPH + H(+) [RHEA:18885]
